Spermidine biosynthesis in Aporhodopirellula rubra

Class: Amine and polyamine biosynthesis. Proteins placed by automatic annotation (unreviewed entries).

Sub-pathway: spermidine from putrescine
Step 1 of 1: spermidine synthase (EC 2.5.1.16). Genes: speE (FHS27_002245, A0A7W5H619)
  S-adenosyl 3-(methylsulfanyl)propylamine + putrescine = S-methyl-5'-thioadenosine + spermidine + H(+) [RHEA:12721]
